Organism: Canis familiaris

Inferred computationally, by protein orthology, from the curated human pathway; names of forms and residue numbers follow that pathway's proteins.

Steps (the source gives no order):

Step 1: uridine + ATP => UMP + ADP + H(+)
Inputs: ATP + Cyt-Rib, Ura-Rib
Outputs: CMP, UMP + H+ + ADP
Location: cytosol
Catalysed by: UCKL1, uridine kinase activity (EC 2.7.1.48)
Where:
  Cyt-Rib, Ura-Rib = any of Cyt-Rib, Ura-Rib
  Cyt-Rib = cytidine
  Ura-Rib = uridine
  CMP, UMP = any of CMP, UMP
  CMP = cytidine 5'-monophosphate(2-)
  UMP = uridine 5'-monophosphate(2-)
PMID: 195585, 12199906, 11306702

Step 2: cytidine + ATP => CMP + ADP + H(+)
Inputs: Cyt-Rib, dC + ATP
Outputs: (d)CMP + H+ + ADP
Location: cytosol
Catalysed by: DCK dimer, nucleoside kinase activity
Where:
  Cyt-Rib, dC = any of Cyt-Rib, dC
  dC = 2'-deoxycytidine
  (d)CMP = any of CMP, dCMP
  dCMP = 2'-deoxycytosine 5'-monophosphate(2-)
  DCK dimer = complex of 2 DCK, 2 Mg2+
PMID: 9804782, 2844225, 1406603, 12429345, 1996353, 12808445, 2548513, 2542307, 2539852
Leads on, in another pathway, to: CMP + ATP => CDP + ADP; dCMP + H2O => dUMP + NH4+

Step 3: alpha-D-ribose 1-phosphate + uracil => uridine + phosphate
Inputs: R1P, dRibP + Ura
Outputs: (d)Ura + Pi
Location: cytosol
Catalysed by: UPP1 dimer, uridine phosphorylase activity (EC 2.4.2.3)
Where:
  R1P, dRibP = any of R1P, dRibP
  R1P = alpha-D-ribose 1-phosphate(2-)
  dRibP = 2-deoxy-D-ribofuranose 1-phosphate(2-)
  Ura = uracil
  (d)Ura = any of Ura-Rib, dU
  dU = 2'-deoxyuridine
  UPP1 dimer = complex of 2 UPP1
PMID: 19291308, 7488099, 12849978

Step 4: uridine + ATP => UMP + ADP + H(+)
Inputs: ATP + Cyt-Rib, Ura-Rib
Outputs: CMP, UMP + H+ + ADP
Location: cytosol
Catalysed by: UCK1 tetramer, nucleoside kinase activity
Where:
  UCK1 tetramer = complex of 4 UCK1
PMID: 195585, 11306702
Leads on, in another pathway, to: CMP + ATP => CDP + ADP

Step 5: thymidine + ATP => dTMP + ADP + H(+)
Inputs: dC, Thy-dRib, dU + ATP
Outputs: H+ + ADP + dCMP, TMP, dUMP
Location: mitochondrial matrix
Catalysed by: TK2, nucleoside kinase activity
Where:
  dC, Thy-dRib, dU = any of dC, Thy-dRib, dU
  Thy-dRib = thymidine
  dCMP, TMP, dUMP = any of dCMP, TMP, dUMP
  TMP = dTMP(2-)
PMID: 1597187, 1063125, 2026611, 9989599

Step 6: thymidine + ATP => dTMP + ADP + H(+)
Inputs: Thy-dRib + ATP
Outputs: H+ + TMP + ADP
Location: cytosol
Catalysed by: TK1 tetramer, nucleoside kinase activity
Where:
  TK1 tetramer = complex of 4 TK1
PMID: 1063125, 2026611, 15733844, 3335503, 8340387, 3372530
Leads on, in another pathway, to: dUMP + ATP => dUDP + ADP

Step 7: uridine + ATP => UMP + ADP + H(+)
Inputs: ATP + Cyt-Rib, Ura-Rib
Outputs: CMP, UMP + H+ + ADP
Location: cytosol
Catalysed by: UCK2 tetramer, nucleoside kinase activity
Where:
  UCK2 tetramer = complex of 4 UCK2
PMID: 15130468, 14609716, 195585, 11306702

Step 8: HDHD1:Mg2+ dephosphorylates PURIDP
Inputs: H2O + PURIDP
Outputs: Pi + PURID
Location: cytosol
Catalysed by: HDHD1:Mg2+, hydrolase activity (EC 3)
Where:
  PURIDP = pseudouridine 5'-phosphate(2-)
  PURID = pseudouridine
  HDHD1:Mg2+ = complex of PUDP, Mg2+
PMID: 20722631

Step 9: cytidine + H2O + H(+) => uridine + NH4(+)
Inputs: Cyt-Rib, dC + H+ + H2O
Outputs: (d)Ura + NH4+
Location: cytosol
Catalysed by: CDA tetramer, cytidine deaminase activity (EC 3.5.4.5)
Where:
  CDA tetramer = complex of 4 Zn2+, 4 CDA
PMID: 15689149, 7923172
Leads on, in another pathway, to: uridine + phosphate => alpha-D-ribose 1-phosphate + uracil

Genes (9): CDA, DCK, PUDP, TK1, TK2, UCK1, UCK2, UCKL1, UPP1

These steps make up the pathway: Pyrimidine salvage
Reactome R-CFA-73614; GO: pyrimidine nucleoside salvage (GO:0043097)

Parent pathway: Nucleotide salvage